Organism: Volvox reticuliferus. Proteins placed by automatic annotation (unreviewed entries).

Member: glycine hydroxymethyltransferase (EC 2.1.2.1). Genes: Vretifemale_12796 (A0A8J4CLL3), Vretifemale_10464 (A0A8J4FQ64), Vretifemale_16358 (A0A8J4GPQ4)
  (6R)-5,10-methylene-5,6,7,8-tetrahydrofolate + glycine + H2O = (6S)-5,6,7,8-tetrahydrofolate + L-serine [RHEA:15481]
Member: methylenetetrahydrofolate dehydrogenase (NADP(+)) (EC 1.5.1.5); formate--tetrahydrofolate ligase (EC 6.3.4.3). Genes: Vretifemale_13031 (A0A8J4CKU3)
  (6R)-5,10-methylene-5,6,7,8-tetrahydrofolate + NADP(+) = (6R)-5,10-methenyltetrahydrofolate + NADPH [RHEA:22812]
  (6S)-5,6,7,8-tetrahydrofolate + formate + ATP = (6R)-10-formyltetrahydrofolate + ADP + phosphate [RHEA:20221]

Pathway: tetrahydrofolate interconversion (one-carbon metabolism) in Volvox reticuliferus.
